Pathway: Pyruvate metabolism - Kurthia sp. 11kri321
KEGG pathway kur00620
Organism: Kurthia sp. 11kri321 (Prokaryotes > Bacteria > Bacilli > Kurthia)
Genes are placed on KEGG's reference pathway by orthology. The organism may not use every step.
Class: Metabolism > Carbohydrate metabolism

[Pyruvate oxidation, pyruvate => acetyl-CoA (module M00307, complete in this genome)]
1. Pyruvate + Thiamin diphosphate => 2-(alpha-Hydroxyethyl)thiamine diphosphate. Pyruvate + Thiamin diphosphate <=> 2-(alpha-Hydroxyethyl)thiamine diphosphate + CO2 (R00014, EC 1.2.4.1). Catalysed by pyruvate dehydrogenase E1 component subunit alpha: pdhA (ASO14_2277); pyruvate dehydrogenase E1 component subunit beta: pdhB (ASO14_2276).
2. 2-(alpha-Hydroxyethyl)thiamine diphosphate + Enzyme N6-(lipoyl)lysine <=> [Dihydrolipoyllysine-residue acetyltransferase] S-acetyldihydrolipoyllysine + Thiamin diphosphate (R03270, EC 1.2.4.1). Catalysed by pyruvate dehydrogenase E1 component subunit alpha: pdhA; pyruvate dehydrogenase E1 component subunit beta: pdhB.
3. [Dihydrolipoyllysine-residue acetyltransferase] S-acetyldihydrolipoyllysine <=> Acetyl-CoA + Enzyme N6-(dihydrolipoyl)lysine. Acetyl-CoA + Enzyme N6-(dihydrolipoyl)lysine <=> CoA + [Dihydrolipoyllysine-residue acetyltransferase] S-acetyldihydrolipoyllysine (R02569, EC 2.3.1.12). Catalysed by pyruvate dehydrogenase E2 component (dihydrolipoyllysine-residue acetyltransferase): pdhC (ASO14_2275).
  Alternative to steps 1-3: Pyruvate => Acetyl-CoA. Pyruvate + CoA + NAD+ <=> Acetyl-CoA + CO2 + NADH + H+ (R00209, EC 1.2.1.104). Catalysed by pyruvate dehydrogenase E1 component subunit alpha: pdhA; pyruvate dehydrogenase E1 component subunit beta: pdhB; dihydrolipoyl dehydrogenase: lpdA (ASO14_2274), lpdA (ASO14_1282); pyruvate dehydrogenase E2 component (dihydrolipoyllysine-residue acetyltransferase): pdhC. Alternatively: 2 Reduced ferredoxin + Acetyl-CoA + CO2 + 2 H+ <=> 2 Oxidized ferredoxin + Pyruvate + CoA (R01196, EC 1.2.7.11). Catalysed by 2-oxoglutarate/2-oxoacid ferredoxin oxidoreductase subunit alpha: ASO14_2075; 2-oxoglutarate/2-oxoacid ferredoxin oxidoreductase subunit beta: ASO14_2074.
4. Enzyme N6-(dihydrolipoyl)lysine <=> Enzyme N6-(lipoyl)lysine. Enzyme N6-(dihydrolipoyl)lysine + NAD+ <=> Enzyme N6-(lipoyl)lysine + NADH + H+ (R07618, EC 1.8.1.4). Catalysed by dihydrolipoyl dehydrogenase: lpdA.

[Further reactions]
  Oxaloacetate <=> (S)-Malate. (S)-Malate + NAD+ <=> Oxaloacetate + NADH + H+ (R00342, EC 1.1.1.37). Catalysed by malate dehydrogenase: mdh (ASO14_891).
  Phosphoenolpyruvate => Pyruvate. ATP + Pyruvate <=> ADP + Phosphoenolpyruvate (R00200, EC 2.7.1.40). Catalysed by pyruvate kinase: pyk (ASO14_887).
  Acetate <=> Acetyl-CoA. ATP + Acetate + CoA <=> ADP + Acetyl-CoA + Orthophosphate (R00229, EC 6.2.1.13). Catalysed by acetate---CoA ligase (ADP-forming): ASO14_1622.
  Acetate <=> Acetyl adenylate. ATP + Acetate <=> Diphosphate + Acetyl adenylate (R00316, EC 6.2.1.1). Catalysed by acetyl-CoA synthetase: ASO14_853, ASO14_869.
  Acetyl adenylate <=> Acetyl-CoA. Acetyl adenylate + CoA <=> AMP + Acetyl-CoA (R00236, EC 6.2.1.1). Catalysed by acetyl-CoA synthetase: ASO14_853, ASO14_869.
  Acetyl-CoA => Acetoacetyl-CoA. 2 Acetyl-CoA <=> CoA + Acetoacetyl-CoA (R00238, EC 2.3.1.9). Catalysed by acetyl-CoA C-acetyltransferase: ASO14_2563, ASO14_2936.
  Acetyl-CoA => (S)-Malate. (S)-Malate + CoA <=> Acetyl-CoA + H2O + Glyoxylate (R00472, EC 2.3.3.9). Catalysed by malate synthase: aceB (ASO14_2283).
  (S)-Malate <=> Pyruvate. (S)-Malate + NAD+ <=> Pyruvate + CO2 + NADH + H+ (R00214, EC 1.1.1.38). Catalysed by malate dehydrogenase (oxaloacetate-decarboxylating): ASO14_387.
  Pyruvate => Oxaloacetate. ATP + Pyruvate + HCO3- <=> ADP + Orthophosphate + Oxaloacetate (R00344, EC 6.4.1.1). Catalysed by pyruvate carboxylase: pyc (ASO14_2257).
  Acetate <=> Acetyl-CoA. Succinyl-CoA + Acetate <=> Acetyl-CoA + Succinate (R10343, EC 2.8.3.18). Catalysed by succinyl-CoA:acetate CoA-transferase: ASO14_281, ASO14_1707.
  Acetyl-CoA => Malonyl-CoA. ATP + Acetyl-CoA + HCO3- <=> ADP + Orthophosphate + Malonyl-CoA (R00742, EC 6.4.1.2). Catalysed by acetyl-CoA carboxylase, biotin carboxylase subunit: accC (ASO14_1267); acetyl-CoA carboxylase carboxyl transferase subunit alpha: accA (ASO14_885); acetyl-CoA carboxylase carboxyl transferase subunit beta: accD (ASO14_884); acetyl-CoA carboxylase biotin carboxyl carrier protein: accB (ASO14_1266).
  Acetyl-CoA => alpha-Isopropylmalate. alpha-Isopropylmalate + CoA <=> Acetyl-CoA + 3-Methyl-2-oxobutanoic acid + H2O (R01213, EC 2.3.3.13). Catalysed by 2-isopropylmalate synthase: leuA (ASO14_1762).
  Oxaloacetate <=> Phosphoenolpyruvate. ATP + Oxaloacetate <=> ADP + Phosphoenolpyruvate + CO2 (R00341, EC 4.1.1.49). Catalysed by phosphoenolpyruvate carboxykinase (ATP): pckA (ASO14_791).
  Phosphoenolpyruvate => Pyruvate. Nucleoside triphosphate + Pyruvate <=> NDP + Phosphoenolpyruvate (R02320, EC 2.7.1.40). Catalysed by pyruvate kinase: pyk.
  (S)-Malate <=> Fumarate. (S)-Malate <=> Fumarate + H2O (R01082, EC 4.2.1.2). Catalysed by fumarate hydratase, class I: ASO14_466; fumarate hydratase, class II: fumC (ASO14_233).
  (S)-Malate <=> Oxaloacetate. (S)-Malate + FAD <=> Oxaloacetate + FADH2 (R01257, EC 1.1.5.4). Catalysed by malate dehydrogenase (quinone): mqo (ASO14_973).
  (S)-Lactate <=> Pyruvate. (S)-Lactate + NAD+ <=> Pyruvate + NADH + H+ (R00703, EC 1.1.1.27). Catalysed by L-lactate dehydrogenase: ASO14_1367.
  Acetaldehyde <=> Acetate. Acetaldehyde + NAD+ + H2O <=> Acetate + NADH + H+ (R00710, EC 1.2.1.3). Catalysed by aldehyde dehydrogenase (NAD+): ASO14_1728, ASO14_2327.
  Acetaldehyde <=> Acetate. Acetaldehyde + NADP+ + H2O <=> Acetate + NADPH + H+ (R00711, EC 1.2.1.-). Catalysed by aldehyde dehydrogenase: ASO14_1.
  Ethanol <=> Acetaldehyde. Ethanol + NAD+ <=> Acetaldehyde + NADH + H+ (R00754, EC 1.1.1.1). Catalysed by alcohol dehydrogenase, propanol-preferring: adh (ASO14_1152).
  (R)-S-Lactoylglutathione => (R)-Lactate. (R)-S-Lactoylglutathione + H2O <=> Glutathione + (R)-Lactate (R01736, EC 3.1.2.6). Catalysed by hydroxyacylglutathione hydrolase: ASO14_1171.
  Methylglyoxal <=> (S)-Lactaldehyde. (S)-Lactaldehyde + NADP+ <=> Methylglyoxal + NADPH + H+ (R02260, EC 1.1.1.283). Catalysed by methylglyoxal/glyoxal reductase: ASO14_1331.
  (R)-S-Lactoylglutathione <=> Methylglyoxal. (R)-S-Lactoylglutathione <=> Glutathione + Methylglyoxal (R02530, EC 4.4.1.5). Catalysed by lactoylglutathione lyase: ASO14_1547.

[Modules complete in this genome]
  Pyruvate oxidation, pyruvate => acetyl-CoA (M00307)
